Fatty acids biosynthesis in Miniimonas S16

Genome GCF_003074035.1 (Actinomycetota); 10 of 15 orthologous groups present.

- FabD, Malonyl CoA-acyl carrier protein transacylase (COG0331; EC 2.3.1.39): DCS86_RS02050 (WP_108717626.1, 324 aa)
- FabH, 3-oxoacyl-[acyl-carrier-protein] synthase III (COG0332; EC 2.3.1.41;EC 2.3.1.180): DCS86_RS02055 (WP_108717627.1, 342 aa)
- FabG, 3-oxoacyl-[acyl-carrier-protein] reductase (COG1028; EC 1.1.1.100): DCS86_RS01250 (WP_234417892.1, 474 aa), DCS86_RS01945 (WP_108717608.1, 236 aa), DCS86_RS05710 (WP_108718193.1, 684 aa), DCS86_RS05715 (WP_108718194.1, 254 aa), DCS86_RS06715 (WP_108718353.1, 452 aa), DCS86_RS07275 (WP_108720060.1, 265 aa), DCS86_RS09250 (WP_108718753.1, 262 aa), DCS86_RS13345 (WP_108719409.1, 251 aa), DCS86_RS13570 (WP_234417523.1, 259 aa), DCS86_RS13750 (WP_234417527.1, 257 aa), DCS86_RS15675 (WP_108720304.1, 259 aa)
- FabI, Enoyl-[acyl-carrier-protein] reductase (COG0623; EC 1.3.1.9): DCS86_RS01940 (WP_108717607.1, 255 aa)
- FabB, 3-oxoacyl-[acyl-carrier-protein] synthase (COG0304; EC 2.3.1.41): DCS86_RS02065 (WP_108717629.1, 406 aa)
- PaaJ, Acetyl-CoA acetyltransferase (COG0183; EC 2.3.1.9): DCS86_RS01310 (WP_199916500.1, 430 aa), DCS86_RS06710 (WP_108718352.1, 455 aa)
- FadB, 3-hydroxyacyl-CoA dehydrogenase (COG1250; EC 1.1.1.35): DCS86_RS01315 (WP_108717509.1, 702 aa)
- CaiD, Enoyl-CoA hydratase/carnithine racemase (COG1024; EC 4.2.1.17;EC 4.2.1.149): DCS86_RS01315 (WP_108717509.1, 702 aa)
- CaiA, Acyl-CoA dehydrogenase (COG1960; EC 1.3.99.-): DCS86_RS05640 (WP_108718181.1, 384 aa), DCS86_RS06675 (WP_108718346.1, 703 aa), DCS86_RS09075 (WP_199916443.1, 379 aa), DCS86_RS13295 (WP_108719399.1, 418 aa)
- AcpP, Acyl carrier protein (COG0236): DCS86_RS02060 (WP_108717628.1, 82 aa)
Not found in this genome: AccA (COG0825), AccB (COG0511), AccC (COG0439), AccD (COG0777), FabA (COG0764)
